Fatty Acid Degradation in Chryseobacterium caeni DSM 17710
Subsystem of EMBL GEMs Chryseobacterium caeni DSM 17710, a genome-scale metabolic model of Chryseobacterium caeni DSM 17710. It holds 3 reactions and 4 genes.
The model file names no subsystems; reactions are grouped by the subsystem or pathway that their identifiers have in BiGG, VMH, KEGG or MetaCyc, so a group may be only a fragment of its pathway.

1. Acyl-CoA dehydrogenase (butanoyl-CoA) (ACOAD1), EC 1.3.99.2
   Crotonoyl-CoA + H+ + NADH → Butanoyl-CoA + NAD+  (cytosol)
   Genes: WP_027382230.1 or WP_027382533.1 or WP_034672074.1

2. Acyl-CoA dehydrogenase (hexanoyl-CoA) (ACOAD2), EC 1.3.1.44
   H+ + Trans-Hex-2-enoyl-CoA + NADH → Hexanoyl-CoA (n-C6:0CoA) + NAD+  (cytosol)
   Genes: WP_027382533.1

3. Fatty acid  CoA ligase  tetradecanoate (FACOAL140)
   ATP + CoA + Tetradecanoate (n-C14:0) → AMP + Diphosphate + Tetradecanoyl-CoA (n-C14:0CoA)  (cytosol)
   Genes: WP_027382276.1